Pathway: Aminoacyl-tRNA biosynthesis - Caminicella sporogenes
KEGG pathway cspo00970
Organism: Caminicella sporogenes (Prokaryotes > Bacteria > Clostridia > Caminicella)
Projected from a reference pathway through KEGG orthologs, so not all of it need apply to this organism.
Class: Genetic Information Processing > Translation

[Reactions]
- L-Tyrosine => L-Tyrosyl-tRNA(Tyr). ATP + L-Tyrosine + tRNA(Tyr) <=> AMP + Diphosphate + L-Tyrosyl-tRNA(Tyr) (R02918, EC 6.1.1.1). Catalysed by tyrosyl-tRNA synthetase: tyrS (QNI18_08690).
- L-Alanine => L-Alanyl-tRNA. ATP + L-Alanine + tRNA(Ala) <=> AMP + Diphosphate + L-Alanyl-tRNA (R03038, EC 6.1.1.7). Catalysed by alanyl-tRNA synthetase: QNI18_09440, alaS (QNI18_09500).
- L-Arginine => L-Arginyl-tRNA(Arg). ATP + L-Arginine + tRNA(Arg) <=> AMP + Diphosphate + L-Arginyl-tRNA(Arg) (R03646, EC 6.1.1.19). Catalysed by arginyl-tRNA synthetase: argS (QNI18_08205).
- L-Asparagine => L-Asparaginyl-tRNA(Asn). ATP + L-Asparagine + tRNA(Asn) <=> AMP + Diphosphate + L-Asparaginyl-tRNA(Asn) (R03648, EC 6.1.1.22). Catalysed by asparaginyl-tRNA synthetase: asnS (QNI18_01805).
- L-Asparaginyl-tRNA(Asn) => L-Aspartyl-tRNA(Asn). L-Asparaginyl-tRNA(Asn) + L-Glutamate + Orthophosphate + ADP <=> L-Aspartyl-tRNA(Asn) + L-Glutamine + ATP + H2O (R04212, EC 6.3.5.6). Catalysed by aspartyl-tRNA(Asn)/glutamyl-tRNA(Gln) amidotransferase subunit A: gatA (QNI18_07020); aspartyl-tRNA(Asn)/glutamyl-tRNA(Gln) amidotransferase subunit B: gatB (QNI18_07025); aspartyl-tRNA(Asn)/glutamyl-tRNA(Gln) amidotransferase subunit C: gatC (QNI18_07015).
- L-Cysteine => L-Cysteinyl-tRNA(Cys). ATP + L-Cysteine + tRNA(Cys) <=> AMP + Diphosphate + L-Cysteinyl-tRNA(Cys) (R03650, EC 6.1.1.16). Catalysed by cysteinyl-tRNA synthetase: cysS (QNI18_03075).
- L-Glutamate => L-Glutamyl-tRNA(Gln). ATP + L-Glutamate + tRNA(Gln) <=> AMP + Diphosphate + L-Glutamyl-tRNA(Gln) (R03651, EC 6.1.1.24). Catalysed by nondiscriminating glutamyl-tRNA synthetase: gltX (QNI18_03085).
- L-Glutamine => Glutaminyl-tRNA. ATP + L-Glutamine + tRNA(Gln) <=> AMP + Diphosphate + Glutaminyl-tRNA (R03652, EC 6.1.1.18). Catalysed by glutaminyl-tRNA synthetase: QNI18_05155.
- Glutaminyl-tRNA => L-Glutamyl-tRNA(Gln). Glutaminyl-tRNA + L-Glutamate + Orthophosphate + ADP <=> L-Glutamyl-tRNA(Gln) + L-Glutamine + ATP + H2O (R03905, EC 6.3.5.7). Catalysed by aspartyl-tRNA(Asn)/glutamyl-tRNA(Gln) amidotransferase subunit A: gatA; aspartyl-tRNA(Asn)/glutamyl-tRNA(Gln) amidotransferase subunit B: gatB; aspartyl-tRNA(Asn)/glutamyl-tRNA(Gln) amidotransferase subunit C: gatC.
- Glycine => Glycyl-tRNA(Gly). ATP + Glycine + tRNA(Gly) <=> AMP + Diphosphate + Glycyl-tRNA(Gly) (R03654, EC 6.1.1.14). Catalysed by glycyl-tRNA synthetase: QNI18_11075.
- L-Histidine => L-Histidyl-tRNA(His). ATP + L-Histidine + tRNA(His) <=> AMP + Diphosphate + L-Histidyl-tRNA(His) (R03655, EC 6.1.1.21). Catalysed by histidyl-tRNA synthetase: hisS (QNI18_08900).
- L-Isoleucine => L-Isoleucyl-tRNA(Ile). ATP + L-Isoleucine + tRNA(Ile) <=> AMP + Diphosphate + L-Isoleucyl-tRNA(Ile) (R03656, EC 6.1.1.5). Catalysed by isoleucyl-tRNA synthetase: ileS (QNI18_01800).
- L-Leucine => L-Leucyl-tRNA. ATP + L-Leucine + tRNA(Leu) <=> AMP + Diphosphate + L-Leucyl-tRNA (R03657, EC 6.1.1.4). Catalysed by leucyl-tRNA synthetase: leuS (QNI18_09210).
- L-Lysine => L-Lysyl-tRNA. ATP + L-Lysine + tRNA(Lys) <=> AMP + Diphosphate + L-Lysyl-tRNA (R03658, EC 6.1.1.6). Catalysed by lysyl-tRNA synthetase, class II: lysS (QNI18_03240).
- L-Methionine => L-Methionyl-tRNA. ATP + L-Methionine + tRNA(Met) <=> AMP + Diphosphate + L-Methionyl-tRNA (R03659, EC 6.1.1.10). Catalysed by methionyl-tRNA synthetase: metG (QNI18_04870).
- L-Methionyl-tRNA + 10-Formyltetrahydrofolate <=> Tetrahydrofolate + N-Formylmethionyl-tRNA (R03940, EC 2.1.2.9). Catalysed by methionyl-tRNA formyltransferase: QNI18_06140, fmt (QNI18_09985).
- L-Phenylalanine => L-Phenylalanyl-tRNA(Phe). ATP + L-Phenylalanine + tRNA(Phe) <=> AMP + Diphosphate + L-Phenylalanyl-tRNA(Phe) (R03660, EC 6.1.1.20). Catalysed by phenylalanyl-tRNA synthetase alpha chain: pheS (QNI18_08170); phenylalanyl-tRNA synthetase beta chain: pheT (QNI18_08175).
- L-Proline => L-Prolyl-tRNA(Pro). ATP + L-Proline + tRNA(Pro) <=> AMP + Diphosphate + L-Prolyl-tRNA(Pro) (R03661, EC 6.1.1.15). Catalysed by prolyl-tRNA synthetase: QNI18_03090, proS (QNI18_03115).
- L-Serine => L-Seryl-tRNA(Ser). ATP + L-Serine + tRNA(Ser) <=> AMP + Diphosphate + L-Seryl-tRNA(Ser) (R03662, EC 6.1.1.11). Catalysed by seryl-tRNA synthetase: serS (QNI18_04680).
- L-Threonine => L-Threonyl-tRNA(Thr). ATP + L-Threonine + tRNA(Thr) <=> AMP + Diphosphate + L-Threonyl-tRNA(Thr) (R03663, EC 6.1.1.3). Catalysed by threonyl-tRNA synthetase: thrS (QNI18_08115).
- L-Tryptophan => L-Tryptophanyl-tRNA(Trp). ATP + L-Tryptophan + tRNA(Trp) <=> AMP + Diphosphate + L-Tryptophanyl-tRNA(Trp) (R03664, EC 6.1.1.2). Catalysed by tryptophanyl-tRNA synthetase: trpS (QNI18_04540).
- L-Valine => L-Valyl-tRNA(Val). ATP + L-Valine + tRNA(Val) <=> AMP + Diphosphate + L-Valyl-tRNA(Val) (R03665, EC 6.1.1.9). Catalysed by valyl-tRNA synthetase: QNI18_07930.
- L-Aspartate => L-Aspartyl-tRNA(Asp). tRNA(Asp) + L-Aspartate + ATP <=> L-Aspartyl-tRNA(Asp) + Diphosphate + AMP (R05577, EC 6.1.1.12). Catalysed by aspartyl-tRNA synthetase: aspS (QNI18_08905).
- L-Glutamate => L-Glutamyl-tRNA(Glu). tRNA(Glu) + L-Glutamate + ATP <=> L-Glutamyl-tRNA(Glu) + Diphosphate + AMP (R05578, EC 6.1.1.24). Catalysed by nondiscriminating glutamyl-tRNA synthetase: gltX.
- L-Serine => L-Seryl-tRNA(Sec). ATP + L-Serine + tRNA(Sec) <=> AMP + Diphosphate + L-Seryl-tRNA(Sec) (R08218, EC 6.1.1.11). Catalysed by seryl-tRNA synthetase: serS.
- L-Seryl-tRNA(Sec) => L-Selenocysteinyl-tRNA(Sec). L-Seryl-tRNA(Sec) + Selenophosphoric acid <=> L-Selenocysteinyl-tRNA(Sec) + Orthophosphate (R08219, EC 2.9.1.1). Catalysed by L-seryl-tRNA(Ser) seleniumtransferase: selA (QNI18_09240).

[Other genes on the map]
- QNI18_04560: tRNA-Ala [K14218]
- QNI18_05245: tRNA-Ala [K14218]
- QNI18_05275: tRNA-Ala [K14218]
- QNI18_02315: tRNA-Arg [K14219]
- QNI18_02735: tRNA-Arg [K14219]
- QNI18_04690: tRNA-Arg [K14219]
- QNI18_05200: tRNA-Arg [K14219]
- QNI18_07160: tRNA-Arg [K14219]
- QNI18_08325: tRNA-Arg [K14219]
- QNI18_08555: tRNA-Arg [K14219]
- QNI18_02760: tRNA-Asn [K14220]
- QNI18_05160: tRNA-Asn [K14220]
- QNI18_08255: tRNA-Asn [K14220]
- QNI18_08515: tRNA-Asn [K14220]
- QNI18_02340: tRNA-Asp [K14221]
- QNI18_02745: tRNA-Asp [K14221]
- QNI18_05060: tRNA-Asp [K14221]
- QNI18_05175: tRNA-Asp [K14221]
- QNI18_08070: tRNA-Asp [K14221]
- QNI18_08285: tRNA-Asp [K14221]
- QNI18_08085: tRNA-Cys [K14222]
- QNI18_08320: tRNA-Cys [K14222]
- QNI18_05205: tRNA-Gln [K14223]
- QNI18_08310: tRNA-Gln [K14223]
- QNI18_08560: tRNA-Gln [K14223]
- QNI18_02755: tRNA-Glu [K14224]
- QNI18_04230: tRNA-Glu [K14224]
- QNI18_05165: tRNA-Glu [K14224]
- QNI18_08275: tRNA-Glu [K14224]
- QNI18_08530: tRNA-Glu [K14224]
- QNI18_02320: tRNA-Gly [K14225]
- QNI18_02740: tRNA-Gly [K14225]
- QNI18_05190: tRNA-Gly [K14225]
- QNI18_05195: tRNA-Gly [K14225]
- QNI18_07120: tRNA-Gly [K14225]
- QNI18_08080: tRNA-Gly [K14225]
- QNI18_08300: tRNA-Gly [K14225]
- QNI18_08550: tRNA-Gly [K14225]
- QNI18_02730: tRNA-His [K14226]
- QNI18_07125: tRNA-His [K14226]
- QNI18_08305: tRNA-His [K14226]
- QNI18_02355: tRNA-Ile [K14227]
- QNI18_05080: tRNA-Ile [K14227]
- QNI18_05230: tRNA-Ile [K14227]
- QNI18_08595: tRNA-Ile [K14227]
- QNI18_02325: tRNA-Leu [K14228]
- QNI18_03360: tRNA-Leu [K14228]
- QNI18_05050: tRNA-Leu [K14228]
- QNI18_05185: tRNA-Leu [K14228]
- QNI18_07130: tRNA-Leu [K14228]
- QNI18_08260: tRNA-Leu [K14228]
- QNI18_08520: tRNA-Leu [K14228]
- QNI18_08970: tRNA-Leu [K14228]
- QNI18_09025: tRNA-Leu [K14228]
- QNI18_02725: tRNA-Lys [K14229]
- QNI18_04225: tRNA-Lys [K14229]
- QNI18_05070: tRNA-Lys [K14229]
- QNI18_05210: tRNA-Lys [K14229]
- QNI18_08315: tRNA-Lys [K14229]
- QNI18_08565: tRNA-Lys [K14229]
- QNI18_02310: tRNA-Ile [K14230]
- QNI18_02710: tRNA-Ile [K14230]
- QNI18_03350: tRNA-Met [K14230]
- QNI18_03355: tRNA-Met [K14230]
- QNI18_05220: tRNA-Ile [K14230]
- QNI18_08265: tRNA-Met [K14230]
- QNI18_08270: tRNA-Met [K14230]
- QNI18_08525: tRNA-Met [K14230]
- QNI18_08580: tRNA-Ile [K14230]
- QNI18_05085: tRNA-Phe [K14231]
- QNI18_05235: tRNA-Phe [K14231]
- QNI18_08075: tRNA-Phe [K14231]
- QNI18_08600: tRNA-Phe [K14231]
- QNI18_02305: tRNA-Pro [K14232]
- QNI18_02705: tRNA-Pro [K14232]
- QNI18_05225: tRNA-Pro [K14232]
- QNI18_07115: tRNA-Pro [K14232]
- QNI18_08590: tRNA-Pro [K14232]
- QNI18_09880: tRNA-Pro [K14232]
- QNI18_02715: tRNA-Ser [K14233]
- QNI18_02720: tRNA-Ser [K14233]
- QNI18_04700: tRNA-Ser [K14233]
- QNI18_05215: tRNA-Ser [K14233]
- QNI18_08570: tRNA-Ser [K14233]
- QNI18_08575: tRNA-Ser [K14233]
- QNI18_02335: tRNA-Thr [K14234]
- QNI18_03040: tRNA-Thr [K14234]
- QNI18_04235: tRNA-Thr [K14234]
- QNI18_05180: tRNA-Thr [K14234]
- QNI18_08290: tRNA-Thr [K14234]
- QNI18_08540: tRNA-Thr [K14234]
- QNI18_05075: tRNA-Trp [K14235]
- QNI18_08585: tRNA-Trp [K14235]
- QNI18_02330: tRNA-Tyr [K14236]
- QNI18_05065: tRNA-Tyr [K14236]
- QNI18_08295: tRNA-Tyr [K14236]
- QNI18_08545: tRNA-Tyr [K14236]
- QNI18_02300: tRNA-Val [K14237]
- QNI18_02750: tRNA-Val [K14237]
- QNI18_05055: tRNA-Val [K14237]
- QNI18_05170: tRNA-Val [K14237]
- QNI18_08065: tRNA-Val [K14237]
- QNI18_08280: tRNA-Val [K14237]
- QNI18_08535: tRNA-Val [K14237]
- QNI18_09405: tRNA-Sec [K14238]

[Compounds on the reference map, across all species]
L-Glutamate; Glycine; L-Alanine; L-Lysine; L-Aspartate; L-Arginine; L-Glutamine; L-Serine; L-Methionine; L-Tryptophan; L-Phenylalanine; L-Tyrosine; L-Cysteine; Tetrahydrofolate; L-Leucine; L-Histidine; L-Proline; L-Asparagine; L-Valine; L-Threonine; 10-Formyltetrahydrofolate; L-Isoleucine; L-Alanyl-tRNA; O-Phospho-L-serine; L-Lysyl-tRNA; L-Leucyl-tRNA; L-Arginyl-tRNA(Arg); Glutaminyl-tRNA; Glycyl-tRNA(Gly); L-Methionyl-tRNA; L-Seryl-tRNA(Ser); L-Valyl-tRNA(Val); L-Prolyl-tRNA(Pro); L-Tyrosyl-tRNA(Tyr); L-Aspartyl-tRNA(Asp); L-Glutamyl-tRNA(Glu); L-Histidyl-tRNA(His); L-Threonyl-tRNA(Thr); L-Cysteinyl-tRNA(Cys); L-Isoleucyl-tRNA(Ile); N-Formylmethionyl-tRNA; L-Asparaginyl-tRNA(Asn); L-Phenylalanyl-tRNA(Phe); L-Tryptophanyl-tRNA(Trp); L-Glutamyl-tRNA(Gln); L-Aspartyl-tRNA(Asn); L-Seryl-tRNA(Sec); L-Selenocysteinyl-tRNA(Sec); L-Pyrrolysine; O-Phosphoseryl-tRNA(Sec); O-Phosphoseryl-tRNA(Cys); L-Pyrrolysyl-tRNA(Pyl)

[Related pathways]
- Alanine, aspartate and glutamate metabolism; Glycine, serine and threonine metabolism; Cysteine and methionine metabolism; Valine, leucine and isoleucine biosynthesis; Lysine biosynthesis; Arginine and proline metabolism; Histidine metabolism; Tryptophan metabolism; Phenylalanine, tyrosine and tryptophan biosynthesis
